Methylglyoxal degradation in Furculomyces boomerangus

Class: Secondary metabolite metabolism. Proteins placed by automatic annotation (unreviewed entries).

Sub-pathway: (R)-lactate from methylglyoxal
Step 1 of 2: lactoylglutathione lyase (EC 4.4.1.5). Genes: BB559_003818 (A0A2T9YIN6)
  (R)-S-lactoylglutathione = methylglyoxal + glutathione [RHEA:19069]
Step 2 of 2: hydroxyacylglutathione hydrolase (EC 3.1.2.6). Genes: BB559_006128 (A0A2T9Y4L4)
  an S-(2-hydroxyacyl)glutathione + H2O = a 2-hydroxy carboxylate + glutathione + H(+) [RHEA:21864]
